Organism: Chlamydomonas reinhardtii
Source: MapMan bin assignment (MapMan 3, JGI v5.5)

Glycine hydroxymethyltransferase (1):
- CHLRE_12g543400v5 (uncharacterized protein)

MapMan bin: fermentation > ADH;misc > alcohol dehydrogenases;C1-metabolism
Parent bin: fermentation > ADH;misc
Child terms with annotated genes: fermentation > ADH;misc > alcohol dehydrogenases;C1-metabolism > glycine hydroxymethyltransferase (1)
